Organism: Mus musculus
Source: Rat Genome Database Pathway Ontology annotations
Evidence codes: ISO sequence orthology

Genes annotated directly: ISO from SMPDB (17):
Haao Dbh Ddc Hgd Tyr Pnmt Fah Comt Hpd Tat Dct Got1 Aoc1 Gstz1 Maoa Aldh3a1 Mif

Pathway: hawkinsinuria pathway
An autosomal dominant condition resulting from alterations in amino acid metabolism due to defects in the 4-hydroxyphenylpyruvate dioxygenase (HPD) gene.
Identifier: PW:0002380
Synonyms: hawkinsinuria disease pathway
Parent terms: is a inborn error of amino acid metabolism pathway
